A KEGG organism pathway
Organism: Proteiniborus sp. MB09-C3 (Prokaryotes > Bacteria > Clostridia > Proteiniborus)
Genes are placed on KEGG's reference pathway by orthology. The organism may not use every step.
Only part of this genome's gene assignments is listed here.

Reactions:
  cis,cis-Muconate <=> (S)-5-Oxo-2,5-dihydrofuran-2-acetate (R06989, EC 5.5.1.1). Catalysed by muconate cycloisomerase: QO263_00760.
  2-Carboxy-2,5-dihydro-5-oxofuran-2-acetate <=> 2-Oxo-2,3-dihydrofuran-5-acetate. 2-Carboxy-2,5-dihydro-5-oxofuran-2-acetate <=> 2-Oxo-2,3-dihydrofuran-5-acetate + CO2 (R03470, EC 4.1.1.44). Catalysed by 4-carboxymuconolactone decarboxylase: QO263_09700.
  Acetoacetyl-CoA => Acetyl-CoA. 2 Acetyl-CoA <=> CoA + Acetoacetyl-CoA (R00238, EC 2.3.1.9). Catalysed by acetyl-CoA C-acetyltransferase: QO263_00270, QO263_00275, QO263_00300, QO263_00755, QO263_05165, QO263_09645, QO263_15240.
  Glutaconyl-1-CoA => Crotonoyl-CoA. Glutaconyl-1-CoA <=> Crotonoyl-CoA + CO2 (R03028, EC 1.3.8.6, 7.2.4.5). Catalysed by carboxybiotin decarboxylase: QO263_06155, QO263_07535.

Name of this pathway: Benzoate degradation - Proteiniborus sp. MB09-C3
KEGG pathway prom00362
Class: Metabolism > Xenobiotics biodegradation and metabolism
